Myo-inositol degradation into D-glucuronate in Fusarium napiforme

Class: Polyol metabolism. Proteins placed by automatic annotation (unreviewed entries).

Sub-pathway: D-glucuronate from myo-inositol
Step 1 of 1: inositol oxygenase (EC 1.13.99.1). Genes: FNAPI_13151 (A0A8H5I798)
  myo-inositol + O2 = D-glucuronate + H2O + H(+) [RHEA:23696]
